Porphyrin metabolism - Methanosarcina sp. WH1
KEGG pathway mef00860
Organism: Methanosarcina sp. WH1 (Prokaryotes > Archaea > Methanobacteriota > Methanosarcina)
The steps and any description are KEGG's general ones. This genome's genes are matched to them by orthology.
Class: Metabolism > Metabolism of cofactors and vitamins

Porphyrins are a group of chemical compounds with the backbone ring structure consisting of four linked pyrrole units. Metal complexes of porphyrins, as well as those of corrinoids with the one-carbon shorter ring structure, play important biological roles. They include iron-containing heme, magnesium-containing chlorophyll, nickel-containing coenzyme F430 and cobalt-containing cobamide (such as vitamin B12 coenzyme) as shown in this map.

Coenzyme F430 biosynthesis, sirohydrochlorin => coenzyme F430 (module M00836, complete in this genome):
1. Sirohydrochlorin => Nickel-sirohydrochlorin. Sirohydrochlorin + Nickel(2+) <=> Nickel-sirohydrochlorin + 2 H+ (R11626, EC 4.99.1.11). Catalysed by sirohydrochlorin cobalto/nickelchelatase: MSWH1_2455.
2. Nickel-sirohydrochlorin => Nickel-sirohydrochlorin a,c-diamide. Nickel-sirohydrochlorin + 2 ATP + 2 L-Glutamine + 2 H2O <=> Nickel-sirohydrochlorin a,c-diamide + 2 ADP + 2 L-Glutamate + 2 Orthophosphate (R11627, EC 6.3.5.12). Catalysed by Ni-sirohydrochlorin a,c-diamide synthase: MSWH1_2459.
3. Nickel-sirohydrochlorin a,c-diamide => 15,17(3)-Seco-F430-17(3)-acid. ATP + Nickel-sirohydrochlorin a,c-diamide + 3 Reduced acceptor + H2O <=> ADP + Orthophosphate + 15,17(3)-Seco-F430-17(3)-acid + 3 Acceptor (R11628, EC 6.3.3.7). Catalysed by Ni-sirohydrochlorin a,c-diamide reductive cyclase subunit CfbC: MSWH1_2458; Ni-sirohydrochlorin a,c-diamide reductive cyclase subunit CfbD: MSWH1_2457.
4. 15,17(3)-Seco-F430-17(3)-acid => Coenzyme F430. 15,17(3)-Seco-F430-17(3)-acid + ATP <=> Coenzyme F430 + ADP + Orthophosphate (R11629, EC 6.4.1.9). Catalysed by coenzyme F430 synthetase: MSWH1_2456.

Heme biosynthesis, archaea, siroheme => heme (module M00847, complete in this genome):
1. Siroheme => 12,18-Didecarboxysiroheme. Siroheme <=> 12,18-Didecarboxysiroheme + 2 CO2 (R12000, EC 4.1.1.111). Catalysed by siroheme decarboxylase: MSWH1_2710, MSWH1_2711.
2. 12,18-Didecarboxysiroheme <=> Fe-coproporphyrin III (R12001). Catalysed by Fe-coproporphyrin III synthase: MSWH1_2152.
3. Fe-coproporphyrin III => Heme. Fe-coproporphyrin III + 2 S-Adenosyl-L-methionine <=> Heme + 2 CO2 + 2 5'-Deoxyadenosine + 2 L-Methionine (R12002, EC 1.3.98.6). Catalysed by AdoMet-dependent heme synthase: MSWH1_2709.

Cobalamin biosynthesis, anaerobic, uroporphyrinogen III => sirohydrochlorin => cobyrinate a,c-diamide (module M00924, partly present):
1. Uroporphyrinogen III => Precorrin 2. 2 S-Adenosyl-L-methionine + Uroporphyrinogen III <=> 2 S-Adenosyl-L-homocysteine + Precorrin 2 (R03194, EC 2.1.1.107). Catalysed by uroporphyrin-III C-methyltransferase: MSWH1_2150.
2. Precorrin 2 => Sirohydrochlorin. Precorrin 2 + NAD+ <=> Sirohydrochlorin + NADH + H+ (R03947, EC 1.3.1.76). Catalysed by precorrin-2 dehydrogenase: MSWH1_2712.
3. Sirohydrochlorin => Cobalt-sirohydrochlorin. Sirohydrochlorin + Cobalt ion <=> Cobalt-sirohydrochlorin + 2 H+ (R05807, EC 4.99.1.3). Catalysed by sirohydrochlorin cobalto/nickelchelatase: MSWH1_2455.
4. Cobalt-sirohydrochlorin => Cobalt-factor III. Cobalt-sirohydrochlorin + S-Adenosyl-L-methionine <=> Cobalt-factor III + S-Adenosyl-L-homocysteine (R05808, EC 2.1.1.151). Catalysed by precorrin-2/cobalt-factor-2 C20-methyltransferase: MSWH1_2895.
5. Cobalt-factor III => Cobalt-precorrin 4. S-Adenosyl-L-methionine + Cobalt-factor III + Reduced acceptor <=> S-Adenosyl-L-homocysteine + Cobalt-precorrin 4 + Acceptor (R11580, EC 2.1.1.272). Catalysed by precorrin-3B C17-methyltransferase / cobalt-factor III methyltransferase: MSWH1_2891.
6. Cobalt-precorrin 4 => Cobalt-precorrin 5A. Cobalt-precorrin 4 + S-Adenosyl-L-methionine <=> Cobalt-precorrin 5A + S-Adenosyl-L-homocysteine (R05810, EC 2.1.1.271). Catalysed by precorrin-4/cobalt-precorrin-4 C11-methyltransferase: MSWH1_2894.
7. Cobalt-precorrin 5A => Cobalt-precorrin 5B. Cobalt-precorrin 5A + H2O <=> Cobalt-precorrin 5B + Acetaldehyde (R07772, EC 3.7.1.12). Catalysed by cobalt-precorrin 5A hydrolase: MSWH1_2892, MSWH1_2893.
8. Cobalt-precorrin 5B => Cobalt-precorrin 6. Cobalt-precorrin 5B + S-Adenosyl-L-methionine <=> Cobalt-precorrin 6 + S-Adenosyl-L-homocysteine (R07773, EC 2.1.1.195). Catalysed by cobalt-precorrin-5B (C1)-methyltransferase: MSWH1_0329.
9. Cobalt-precorrin 6 => Cobalt-dihydro-precorrin 6. Reaction R05812. No gene is listed for this step.
10. Cobalt-dihydro-precorrin 6 => Cobalt-precorrin 7. Cobalt-dihydro-precorrin 6 + S-Adenosyl-L-methionine <=> Cobalt-precorrin 7 + S-Adenosyl-L-homocysteine + CO2 (R07774, EC 2.1.1.196). Catalysed by cobalt-precorrin-6B (C15)-methyltransferase: MSWH1_2896.
11. Cobalt-precorrin 7 => Cobalt-precorrin 8. Cobalt-precorrin 7 + S-Adenosyl-L-methionine <=> Cobalt-precorrin 8 + S-Adenosyl-L-homocysteine (R07775, EC 2.1.1.289). Catalysed by cobalt-precorrin-7 (C5)-methyltransferase: MSWH1_0328.
12. Cobalt-precorrin 8 <=> Cobyrinate (R05814, EC 5.4.99.60). Catalysed by precorrin-8X/cobalt-precorrin-8 methylmutase: MSWH1_2890.
13. Cobyrinate => Cob(II)yrinate a,c diamide. Cobyrinate + 2 L-Glutamine + 2 ATP + 2 H2O <=> Cob(II)yrinate a,c diamide + 2 L-Glutamate + 2 ADP + 2 Orthophosphate (R05815, EC 6.3.5.11). Catalysed by cobyrinic acid a,c-diamide synthase: MSWH1_3114.

Heme biosynthesis, plants and bacteria, glutamate => heme (module M00121, partly present):
1. L-Glutamate => L-Glutamyl-tRNA(Glu). tRNA(Glu) + L-Glutamate + ATP <=> L-Glutamyl-tRNA(Glu) + Diphosphate + AMP (R05578, EC 6.1.1.17). Catalysed by glutamyl-tRNA synthetase: MSWH1_2721.
2. L-Glutamyl-tRNA(Glu) => (S)-4-Amino-5-oxopentanoate. L-Glutamyl-tRNA(Glu) + NADPH + H+ <=> (S)-4-Amino-5-oxopentanoate + tRNA(Glu) + NADP+ (R04109, EC 1.2.1.70). Catalysed by glutamyl-tRNA reductase: MSWH1_2713.
3. (S)-4-Amino-5-oxopentanoate => 5-Aminolevulinate. 5-Aminolevulinate <=> (S)-4-Amino-5-oxopentanoate (R02272, EC 5.4.3.8). Catalysed by glutamate-1-semialdehyde 2,1-aminomutase: MSWH1_2715.
4. 5-Aminolevulinate => Porphobilinogen. 2 5-Aminolevulinate <=> Porphobilinogen + 2 H2O (R00036, EC 4.2.1.24). Catalysed by porphobilinogen synthase: MSWH1_2714.
5. Porphobilinogen => Hydroxymethylbilane. 4 Porphobilinogen + H2O <=> Hydroxymethylbilane + 4 Ammonia (R00084, EC 2.5.1.61). Catalysed by hydroxymethylbilane synthase: MSWH1_2716.
6. Hydroxymethylbilane => Uroporphyrinogen III. Hydroxymethylbilane <=> Uroporphyrinogen III + H2O (R03165, EC 4.2.1.75). Catalysed by uroporphyrinogen-III synthase: MSWH1_2151.
7. Uroporphyrinogen III => Coproporphyrinogen III. Uroporphyrinogen III <=> Coproporphyrinogen III + 4 CO2 (R03197, EC 4.1.1.37). Catalysed by uroporphyrinogen decarboxylase: MSWH1_2564.
8. Coproporphyrinogen III => Protoporphyrinogen IX. Reaction R03220 or R06895. No gene is listed for this step.
9. Protoporphyrinogen IX => Protoporphyrin. Reaction R03222 or R09489 or R12605. No gene is listed for this step.
10. Protoporphyrin => Heme. Reaction R00310. No gene is listed for this step.

Cobalamin biosynthesis, aerobic, uroporphyrinogen III => precorrin 2 => cobyrinate a,c-diamide (module M00925, partly present):
1. Uroporphyrinogen III => Precorrin 2. Reaction R03194 (MSWH1_2150), as in step 1 of module M00924.
2. Precorrin 2 => Precorrin 3A. S-Adenosyl-L-methionine + Precorrin 2 <=> S-Adenosyl-L-homocysteine + Precorrin 3A + H+ (R03948, EC 2.1.1.130). Catalysed by precorrin-2/cobalt-factor-2 C20-methyltransferase: MSWH1_2895.
3. Precorrin 3A => Precorrin 3B. Reaction R05217. No gene is listed for this step.
4. Precorrin 3B => Precorrin 4. S-Adenosyl-L-methionine + Precorrin 3B <=> S-Adenosyl-L-homocysteine + Precorrin 4 (R05180, EC 2.1.1.131). Catalysed by precorrin-3B C17-methyltransferase / cobalt-factor III methyltransferase: MSWH1_2891.
5. Precorrin 4 => Precorrin 5. S-Adenosyl-L-methionine + Precorrin 4 <=> S-Adenosyl-L-homocysteine + Precorrin 5 (R05181, EC 2.1.1.133). Catalysed by precorrin-4/cobalt-precorrin-4 C11-methyltransferase: MSWH1_2894.
6. Precorrin 5 => Precorrin 6X. Reaction R05219. No gene is listed for this step.
7. Precorrin 6X => Precorrin 6Y. Reaction R05150. No gene is listed for this step.
8. Precorrin 6Y => Precorrin 8X. Reaction R05149. No gene is listed for this step.
9. Precorrin 8X <=> Hydrogenobyrinate (R05177, EC 5.4.99.61). Catalysed by precorrin-8X/cobalt-precorrin-8 methylmutase: MSWH1_2890.
10. Hydrogenobyrinate => Hydrogenobyrinate a,c diamide. Hydrogenobyrinate + 2 L-Glutamine + 2 ATP + 2 H2O <=> Hydrogenobyrinate a,c diamide + 2 Orthophosphate + 2 L-Glutamate + 2 ADP (R05224, EC 6.3.5.9). Catalysed by cobyrinic acid a,c-diamide synthase: MSWH1_3114.
11. Hydrogenobyrinate a,c diamide => Cob(II)yrinate a,c diamide. Hydrogenobyrinate a,c diamide + Cobalt ion + ATP + H2O <=> Cob(II)yrinate a,c diamide + Orthophosphate + ADP + H+ (R05227, EC 6.6.1.2). Catalysed by cobaltochelatase CobN: MSWH1_0263, MSWH1_0267, MSWH1_0268, MSWH1_2547.

Further reactions:
Adenosyl cobyrinate a,c diamide => Adenosyl cobyrinate hexaamide. Adenosyl cobyrinate a,c diamide + 4 L-Glutamine + 4 ATP + 4 H2O <=> Adenosyl cobyrinate hexaamide + 4 L-Glutamate + 4 Orthophosphate + 4 ADP (R05225, EC 6.3.5.10). Catalysed by adenosylcobyric acid synthase: MSWH1_2035.
Adenosyl cobyrinate hexaamide => Adenosyl cobinamide. ATP + Adenosyl cobyrinate hexaamide + (R)-1-Aminopropan-2-ol <=> ADP + Orthophosphate + Adenosyl cobinamide (R07302, EC 6.3.1.10). Catalysed by adenosylcobinamide-phosphate synthase: MSWH1_2490.
Adenosyl cobyrinate hexaamide => Adenosyl cobinamide phosphate. Adenosyl cobyrinate hexaamide + D-1-Aminopropan-2-ol O-phosphate + ATP <=> Adenosyl cobinamide phosphate + ADP + Orthophosphate (R06529, EC 6.3.1.10). Catalysed by adenosylcobinamide-phosphate synthase: MSWH1_2490.
Adenosyl cobinamide phosphate => Adenosine-GDP-cobinamide. Adenosyl cobinamide phosphate + GTP <=> Adenosine-GDP-cobinamide + Diphosphate (R05222, EC 2.7.7.62). Catalysed by adenosylcobinamide-phosphate guanylyltransferase: MSWH1_2493.
Adenosine-GDP-cobinamide + alpha-Ribazole => Cobamide coenzyme. Cobamide coenzyme + GMP <=> Adenosine-GDP-cobinamide + alpha-Ribazole (R05223, EC 2.7.8.26). Catalysed by adenosylcobinamide-GDP ribazoletransferase: MSWH1_2492.
Uroporphyrinogen I => Coproporphyrinogen I. Uroporphyrinogen I <=> Coproporphyrinogen I + 4 CO2 (R04972, EC 4.1.1.37). Catalysed by uroporphyrinogen decarboxylase: MSWH1_2564.
Protoporphyrin => Magnesium protoporphyrin. ATP + Protoporphyrin + Magnesium cation + H2O <=> ADP + Orthophosphate + Magnesium protoporphyrin + 2 H+ (R03877, EC 6.6.1.1). Catalysed by magnesium chelatase subunit D: MSWH1_2542.
Adenosyl cobinamide => Adenosyl cobyrinate hexaamide. Adenosyl cobyrinate hexaamide + (R)-1-Aminopropan-2-ol <=> Adenosyl cobinamide + H2O (R05226, EC 3.5.1.90). Catalysed by adenosylcobinamide hydrolase: MSWH1_1025.
L-Threonine O-3-phosphate => D-1-Aminopropan-2-ol O-phosphate. L-Threonine O-3-phosphate <=> D-1-Aminopropan-2-ol O-phosphate + CO2 (R06530, EC 4.1.1.81). Catalysed by threonine-phosphate decarboxylase: MSWH1_2489.

Compounds on the reference map, across all species:
L-Glutamate; Heme; Glycine; L-Threonine; Cobamide coenzyme; 5-Aminolevulinate; Bilirubin; Biliverdin; Cytochrome c; Cob(II)alamin; Siroheme; Cob(I)alamin; Porphobilinogen; Aquacob(III)alamin; Hydroxymethylbilane; Uroporphyrinogen III; Protoporphyrinogen IX; Hemoglobin; Chlorophyllide; Protoporphyrin; Precorrin 2; Uroporphyrin III; 4,5-Dioxopentanoate; Cyanocobalamin; Protochlorophyllide; L-Glutamyl-tRNA(Glu); Transferrin[Fe(II)]2; Dimethylbenzimidazole; Transferrin[Fe(III)]2; (R)-1-Aminopropan-2-ol; Coproporphyrinogen III; Aminoimidazole ribotide; Magnesium protoporphyrin; (S)-4-Amino-5-oxopentanoate; D-1-Aminopropan-2-ol O-phosphate; Magnesium protoporphyrin monomethyl ester; N1-(5-Phospho-alpha-D-ribosyl)-5,6-dimethylbenzimidazole; Chlorophyll a; Chlorophyll b; Uroporphyrinogen I; Uroporphyrin I; Coproporphyrinogen I; Coproporphyrin I; Coproporphyrin III; Precorrin 3A; Cobyrinate; Cobinamide; alpha-Ribazole; Coenzyme F430; Sirohydrochlorin; Apoferritin; Apotransferrin; Oxyhemoglobin; Myoglobin; Cytochrome a; Catalase; Peroxidase; (3Z)-Phycocyanobilin; Bilirubin beta-diglucuronide; L-Urobilinogen; I-Urobilinogen; D-Urobilinogen; L-Urobilin; Urobilin; D-Urobilin; Pheophytin a; Bacteriopheophytin; (3Z)-Phycoerythrobilin; (3Z)-Phytochromobilin; Precorrin 6Y; Precorrin 6X; Hydrogenobyrinate; Precorrin 3B; Precorrin 4; Precorrin 8X; Precorrin 5; Hydrogenobyrinate a,c diamide; Cob(II)yrinate a,c diamide; Cob(I)yrinate a,c diamide; Adenosyl cobyrinate a,c diamide; Adenosyl cobyrinate hexaamide; Adenosyl cobinamide; Adenosyl cobinamide phosphate; Adenosine-GDP-cobinamide; Bacteriochlorophyll a; Bacteriochlorophyll b; Cobalt-sirohydrochlorin; Cobalt-precorrin 4; Cobalt-precorrin 6; Cobalt-dihydro-precorrin 6; Cobalt-precorrin 8; 15,16-Dihydrobiliverdin; 13(1)-Hydroxy-magnesium-protoporphyrin IX 13-monomethyl ester; 13(1)-Oxo-magnesium-protoporphyrin IX 13-monomethyl ester; Divinylprotochlorophyllide; Divinyl chlorophyllide a; Divinylchlorophyll a; Zn-Bacteriochlorophyll a; L-Threonine O-3-phosphate; Fe2+; Fe3+; Heme A; Heme O; Cobalt-precorrin 5A; Cobalt-precorrin 5B; Cobalt-precorrin 7; 7(1)-Hydroxychlorophyllide a; Chlorophyllide b; Cobalt-factor III; Pheophorbide a; Red chlorophyll catabolite; Pyropheophorbide a; Primary fluorescent chlorophyll catabolite; 7(1)-Hydroxychlorophyll a; 3-Vinylbacteriochlorophyllide a; 3-Hydroxyethylbacteriochlorophyllide a; 3-Hydroxyethylchlorophyllide a; Bacteriochlorophyllide a; Bacteriochlorophyllide b; 8-Ethyl-12-methyl-3-vinylbacteriochlorophyllide d; Bacteriochlorophyllide d; Bacteriochlorophyllide c; Bacteriochlorophyll d; Bacteriochlorophyll c; Ferritin; 5-Oxo-delta-bilirubin; Geranylgeranyl bacteriochlorophyllide a; Fe-coproporphyrin III; 8,12-Diethyl-3-vinylbacteriochlorophyllide d; 12-Ethyl-8-propyl-3-vinylbacteriochlorophyllide d; 12-Ethyl-8-isobutyl-3-vinylbacteriochlorophyllide d; 8-Ethyl-12-methylbacteriochlorophyllide d; 8,12-Diethylbacteriochlorophyllide d; 12-Ethyl-8-propylbacteriochlorophyllide d; 12-Ethyl-8-isobutylbacteriochlorophyllide d; Geranylgeranyl bacteriochlorophyllide b; Nickel-sirohydrochlorin; Nickel-sirohydrochlorin a,c-diamide; 15,17(3)-Seco-F430-17(3)-acid; Bacteriochlorophyllide e; Biliverdin-IX-delta; Biliverdin-IX-beta; 5-Hydroxybenzimidazole; 12,18-Didecarboxysiroheme; Dihydro-heme d1; Heme d1; 5-Methoxybenzimidazole; 5-Methoxy-6-methylbenzimidazole

Modules complete in this genome:
Heme biosynthesis, archaea, siroheme => heme (M00847)
Coenzyme F430 biosynthesis, sirohydrochlorin => coenzyme F430 (M00836)

Related pathways:
Purine metabolism; Alanine, aspartate and glutamate metabolism; Glycine, serine and threonine metabolism; Riboflavin metabolism
